Organism: Fibroporia radiculosa. Proteins placed by automatic annotation (unreviewed entries).

Sub-pathway: sirohydrochlorin from precorrin-2
Step 1 of 1: precorrin-2 dehydrogenase (EC 1.3.1.76). Genes: FIBRA_05996 (J4HYF0)
  precorrin-2 + NAD(+) = sirohydrochlorin + NADH + 2 H(+) [RHEA:15613]

Pathway: siroheme biosynthesis (porphyrin-containing compound metabolism) in Fibroporia radiculosa.
